Fatty acids biosynthesis in Azorhizobium caulinodans ORS 571

Genome GCF_000010525.1 (Alphaproteobacteria); 15 of 15 orthologous groups present.

- AccA, Acetyl-CoA carboxylase alpha subunit (COG0825; EC 6.4.1.2): AZC_RS17070 (WP_012171838.1, 317 aa)
  hydrogencarbonate + acetyl-CoA + ATP = malonyl-CoA + ADP + phosphate + H(+)
- AccB, Biotin carboxyl carrier protein (COG0511): AZC_RS15860 (WP_012171598.1, 158 aa), AZC_RS22555 (WP_012172922.1, 1176 aa)
- AccC, Biotin carboxylase (COG0439; EC 6.3.4.14): AZC_RS15865 (WP_012171599.1, 448 aa)
  N(6)-biotinyl-L-lysyl-[protein] + hydrogencarbonate + ATP = N(6)-carboxybiotinyl-L-lysyl-[protein] + ADP + phosphate + H(+)
- AccD, Acetyl-CoA carboxylase beta subunit (COG0777; EC 6.4.1.2): AZC_RS05245 (WP_012169555.1, 297 aa)
  hydrogencarbonate + acetyl-CoA + ATP = malonyl-CoA + ADP + phosphate + H(+)
- FabD, Malonyl CoA-acyl carrier protein transacylase (COG0331; EC 2.3.1.39): AZC_RS22115 (WP_012172832.1, 318 aa)
  holo-[ACP] + malonyl-CoA = malonyl-[ACP] + CoA
- FabH, 3-oxoacyl-[acyl-carrier-protein] synthase III (COG0332; EC 2.3.1.41;EC 2.3.1.180): AZC_RS11875 (WP_012170821.1, 324 aa)
  a fatty acyl-[ACP] + malonyl-[ACP] + H(+) = a 3-oxoacyl-[ACP] + holo-[ACP] + CO2; malonyl-[ACP] + acetyl-CoA + H(+) = 3-oxobutanoyl-[ACP] + CO2 + CoA
- FabG, 3-oxoacyl-[acyl-carrier-protein] reductase (COG1028; EC 1.1.1.100): AZC_RS00185 (WP_012168567.1, 2466 aa), AZC_RS01040 (WP_012168737.1, 244 aa), AZC_RS01550 (WP_012168836.1, 240 aa), AZC_RS02720 (WP_012169067.1, 247 aa), AZC_RS03740 (WP_012169263.1, 242 aa), AZC_RS04205 (WP_043878872.1, 285 aa), AZC_RS04790 (WP_012169464.1, 253 aa), AZC_RS06160 (WP_043878983.1, 249 aa), AZC_RS06660 (WP_012169825.1, 262 aa), AZC_RS06760 (WP_012169843.1, 245 aa), AZC_RS06780 (WP_012169847.1, 266 aa), AZC_RS07670 (WP_012170018.1, 247 aa), AZC_RS08860 (WP_012170236.1, 249 aa), AZC_RS09880 (WP_012170434.1, 261 aa), AZC_RS10165 (WP_012170488.1, 253 aa), AZC_RS10260 (WP_244421824.1, 224 aa), AZC_RS10620 (WP_012170577.1, 261 aa), AZC_RS10675 (WP_012170588.1, 246 aa), AZC_RS11735 (WP_012170796.1, 249 aa), AZC_RS12115 (WP_012170868.1, 238 aa), AZC_RS12455 (WP_012170933.1, 253 aa), AZC_RS12645 (WP_012170969.1, 259 aa), AZC_RS12965 (WP_012171032.1, 247 aa), AZC_RS13515 (WP_012171138.1, 255 aa), AZC_RS13710 (WP_012171174.1, 259 aa), AZC_RS16445 (WP_043879489.1, 263 aa), AZC_RS16555 (WP_012171735.1, 259 aa), AZC_RS17165 (WP_012171857.1, 251 aa), AZC_RS17235 (WP_043879520.1, 269 aa), AZC_RS18175 (WP_012172057.1, 240 aa), AZC_RS19320 (WP_012172273.1, 248 aa), AZC_RS20000 (WP_012172418.1, 263 aa), AZC_RS21510 (WP_012172714.1, 243 aa), AZC_RS22120 (WP_012172833.1, 245 aa), AZC_RS22400 (WP_012172890.1, 262 aa), AZC_RS22445 (WP_012172899.1, 261 aa), AZC_RS23265 (WP_012173058.1, 254 aa), AZC_RS23420 (WP_012173089.1, 246 aa), AZC_RS23425 (WP_043879801.1, 234 aa), AZC_RS23450 (WP_012173096.1, 261 aa)
  a (3R)-hydroxyacyl-[ACP] + NADP(+) = a 3-oxoacyl-[ACP] + NADPH + H(+)
- FabA, 3-hydroxymyristoyl/3-hydroxydecanoyl-[acyl carrier protein] dehydratase (COG0764; EC 4.2.1.59): AZC_RS08835 (WP_012170231.1, 158 aa), AZC_RS12440 (WP_012170930.1, 157 aa), AZC_RS23780 (WP_043879825.1, 175 aa)
  a (3R)-hydroxyacyl-[ACP] = a (2E)-enoyl-[ACP] + H2O
- FabI, Enoyl-[acyl-carrier-protein] reductase (COG0623; EC 1.3.1.9): AZC_RS09090 (WP_012170282.1, 275 aa), AZC_RS14320 (WP_043879393.1, 260 aa), AZC_RS23790 (WP_012173163.1, 285 aa)
  a 2,3-saturated acyl-[ACP] + NAD(+) = a (2E)-enoyl-[ACP] + NADH + H(+)
- FabB, 3-oxoacyl-[acyl-carrier-protein] synthase (COG0304; EC 2.3.1.41): AZC_RS12445 (WP_012170931.1, 399 aa), AZC_RS12450 (WP_012170932.1, 426 aa), AZC_RS22130 (WP_012172835.1, 420 aa), AZC_RS23785 (WP_012173162.1, 405 aa)
  a fatty acyl-[ACP] + malonyl-[ACP] + H(+) = a 3-oxoacyl-[ACP] + holo-[ACP] + CO2
- PaaJ, Acetyl-CoA acetyltransferase (COG0183; EC 2.3.1.9): AZC_RS01555 (WP_012168837.1, 392 aa), AZC_RS05105 (WP_012169527.1, 401 aa), AZC_RS14870 (WP_012171399.1, 395 aa), AZC_RS15355 (WP_012171496.1, 378 aa), AZC_RS20025 (WP_043879632.1, 393 aa), AZC_RS23245 (WP_012173054.1, 389 aa)
  2 acetyl-CoA = acetoacetyl-CoA + CoA
- FadB, 3-hydroxyacyl-CoA dehydrogenase (COG1250; EC 1.1.1.35): AZC_RS12095 (WP_012170864.1, 332 aa), AZC_RS14860 (WP_012171397.1, 691 aa), AZC_RS15360 (WP_012171497.1, 774 aa), AZC_RS16560 (WP_052285968.1, 298 aa), AZC_RS23900 (WP_012173183.1, 293 aa)
  a (3S)-3-hydroxyacyl-CoA + NAD(+) = a 3-oxoacyl-CoA + NADH + H(+)
- CaiD, Enoyl-CoA hydratase/carnithine racemase (COG1024; EC 4.2.1.17;EC 4.2.1.149): AZC_RS04085 (WP_012169333.1, 256 aa), AZC_RS04785 (WP_043878907.1, 263 aa), AZC_RS07905 (WP_012170059.1, 267 aa), AZC_RS07970 (WP_043879065.1, 356 aa), AZC_RS09375 (WP_012170336.1, 264 aa), AZC_RS11325 (WP_043879243.1, 266 aa), AZC_RS12935 (WP_012171027.1, 261 aa), AZC_RS14825 (WP_012171390.1, 252 aa), AZC_RS14860 (WP_012171397.1, 691 aa), AZC_RS15360 (WP_012171497.1, 774 aa), AZC_RS16440 (WP_012171712.1, 283 aa), AZC_RS23525 (WP_012173111.1, 258 aa)
  (1) a 4-saturated-(3S)-3-hydroxyacyl-CoA = a (3E)-enoyl-CoA + H2O. (2) a (3S)-3-hydroxyacyl-CoA = a (2E)-enoyl-CoA + H2O; (R)-carnitinyl-CoA = crotonobetainyl-CoA + H2O
- CaiA, Acyl-CoA dehydrogenase (COG1960; EC 1.3.99.-): AZC_RS02925 (WP_012169107.1, 380 aa), AZC_RS11765 (WP_052285915.1, 362 aa), AZC_RS12430 (WP_043879292.1, 549 aa), AZC_RS12980 (WP_012171035.1, 390 aa), AZC_RS13750 (WP_043879362.1, 396 aa), AZC_RS14650 (WP_012171357.1, 390 aa), AZC_RS14875 (WP_012171400.1, 398 aa), AZC_RS14880 (WP_012171401.1, 384 aa), AZC_RS15365 (WP_012171498.1, 596 aa), AZC_RS16325 (WP_012171689.1, 409 aa), AZC_RS16375 (WP_012171699.1, 395 aa), AZC_RS16435 (WP_012171711.1, 393 aa), AZC_RS18305 (WP_012172081.1, 405 aa), AZC_RS22680 (WP_043879768.1, 396 aa), AZC_RS23810 (WP_012173167.1, 564 aa)
- AcpP, Acyl carrier protein (COG0236): AZC_RS00185 (WP_012168567.1, 2466 aa), AZC_RS12435 (WP_012170929.1, 93 aa), AZC_RS17335 (WP_012171891.1, 80 aa), AZC_RS22125 (WP_012172834.1, 78 aa), AZC_RS22270 (WP_043880628.1, 114 aa), AZC_RS22675 (WP_052286047.1, 88 aa)
